Organism: Methylosinus trichosporium OB3b, genome GCF_002752655.1 (Alphaproteobacteria); 8 of 13 orthologous groups of one pathway present.

- PanB, Ketopantoate hydroxymethyltransferase (COG0413; EC 2.1.2.11): CQW49_RS13560 (WP_003608942.1, 270 aa)
  (6R)-5,10-methylene-5,6,7,8-tetrahydrofolate + 3-methyl-2-oxobutanoate + H2O = 2-dehydropantoate + (6S)-5,6,7,8-tetrahydrofolate
- PanE, Ketopantoate reductase (COG1893; EC 1.1.1.169): CQW49_RS01175 (WP_003610861.1, 305 aa)
  (R)-pantoate + NADP(+) = 2-dehydropantoate + NADPH + H(+)
- GadA, Aspartate 1-decarboxylase (COG0076; EC 4.1.1.11): CQW49_RS12125 (WP_003612257.1, 517 aa), CQW49_RS14235 (WP_003611931.1, 472 aa)
  L-aspartate + H(+) = beta-alanine + CO2
- PanC, Pantothenate synthetase (pantoate--beta-alanine ligase, AMP-forming) (COG0414; EC 6.3.2.1): CQW49_RS04625 (WP_003612870.1, 290 aa)
  (R)-pantoate + beta-alanine + ATP = (R)-pantothenate + AMP + diphosphate + H(+)
- CoaA, Pantothenate kinase (COG1072; EC 2.7.1.33): CQW49_RS07650 (WP_003611134.1, 327 aa)
  (R)-pantothenate + ATP = (R)-4'-phosphopantothenate + ADP + H(+)
- CoaBC, Phosphopantothenoylcysteine synthetase (COG0452; EC 4.1.1.36;EC 6.3.2.5): CQW49_RS21310 (WP_003614551.1, 413 aa)
  N-[(R)-4-phosphopantothenoyl]-L-cysteine + H(+) = (R)-4'-phosphopantetheine + CO2; (R)-4'-phosphopantothenate + L-cysteine + CTP = N-[(R)-4-phosphopantothenoyl]-L-cysteine + CMP + diphosphate + H(+)
- CoaD, Phosphopantetheine adenylyltransferase (COG0669; EC 2.7.7.3): CQW49_RS01485 (WP_024749379.1, 164 aa)
  (R)-4'-phosphopantetheine + ATP + H(+) = 3'-dephospho-CoA + diphosphate
- CoaE, Dephospho-CoA kinase (COG0237; EC 2.7.1.24): CQW49_RS12830 (WP_003609225.1, 199 aa)
  3'-dephospho-CoA + ATP = ADP + CoA + H(+)
Not found in this genome: PanD (COG0853), aPPS (COG1701), PanK (COG5146), PoK (COG1829), CAB4 (COG1019)

Pathway or system: Pantothenate/CoA biosynthesis.
